Organism: Olea europaea
Source: MapMan bin assignment (PLAZA 5.0)

Genes assigned to this bin (1):
- Oeu046707.1

MapMan bin: Solute transport > carrier-mediated transport > CDF superfamily > CDF family > iron/zinc cation transporter (Fe/Zn-CDF)
Identifier: 24.2.9.2.1
Parent bin: Solute transport > carrier-mediated transport > CDF superfamily > CDF family
